Organism: Gossypium hirsutum
Source: MapMan bin assignment (PLAZA 5.0)

Polypeptide (34):
Gohir.A02G159800, Gohir.A11G046200, Gohir.A11G190650, Gohir.D11G197400, Gohir.D02G092700, Gohir.D03G020400, Gohir.A03G088000, Gohir.A02G159550, Gohir.A02G159700, Gohir.A12G070300, Gohir.D03G021066, Gohir.A02G159600, Gohir.A05G261300, Gohir.A02G159500, Gohir.D05G203700, Gohir.D12G088501, Gohir.D03G020800, Gohir.A06G016500, Gohir.A02G159900, Gohir.A02G159850, Gohir.D11G197450, Gohir.D05G263400, Gohir.A11G190600, Gohir.D03G020900, Gohir.D03G021000,
Gohir.D06G014650, Gohir.A08G148500, Gohir.D08G169600, Gohir.A05G200400, Gohir.D03G021033, Gohir.D03G020750, Gohir.A11G046300, Gohir.D03G020700, Gohir.D03G020500

Receptor (12):
Gohir.D06G027366, Gohir.D05G253700, Gohir.D02G087200, Gohir.A05G272300, Gohir.D05G266300, Gohir.A05G214900, Gohir.A02G079100, Gohir.A05G251900, Gohir.A06G028700, Gohir.D05G274500, Gohir.D05G218200, Gohir.A05G264025

MapMan bin: Phytohormone action > signalling peptides > NCRP (non-cysteine-rich-peptide) category > CEP-peptide activity
Identifier: 11.10.1.3
Parent bin: Phytohormone action > signalling peptides > NCRP (non-cysteine-rich-peptide) category
Child terms with annotated genes: Phytohormone action > signalling peptides > NCRP (non-cysteine-rich-peptide) category > CEP-peptide activity > CEP-precursor polypeptide (34); Phytohormone action > signalling peptides > NCRP (non-cysteine-rich-peptide) category > CEP-peptide activity > CEP-peptide receptor (CEPR) (12)
